Pathway: Glycine, serine and threonine metabolism - Lolium rigidum (rigid ryegrass)
KEGG pathway lrd00260
Organism: Lolium rigidum (rigid ryegrass) (Eukaryotes > Plants > Monocots > Grass family)
Projected from a reference pathway through KEGG orthologs, so not all of it need apply to this organism.
Class: Metabolism > Amino acid metabolism

[Glycine cleavage system (module M00621, complete in this genome)]
1) Glycine + Lipoylprotein <=> [Protein]-S8-aminomethyldihydrolipoyllysine + CO2 (R03425, EC 1.4.4.2). Catalysed by glycine cleavage system P protein (glycine dehydrogenase): 124660045, 124667198.
2) [Protein]-S8-aminomethyldihydrolipoyllysine + Tetrahydrofolate <=> Dihydrolipoylprotein + 5,10-Methylenetetrahydrofolate + Ammonia (R04125, EC 2.1.2.10). Catalysed by glycine cleavage system T protein (aminomethyltransferase): 124669881, 124679058.
3) Dihydrolipoylprotein => Lipoylprotein. Dihydrolipoylprotein + NAD+ <=> Lipoylprotein + NADH + H+ (R03815, EC 1.8.1.4). Catalysed by dihydrolipoyl dehydrogenase: 124646611, 124660301, 124662671, 124662672, 124706791, 124707935.
4) From the substrate of step 2: Glycine + Tetrahydrofolate => Ammonia + 5,10-Methylenetetrahydrofolate. Glycine + Tetrahydrofolate + NAD+ <=> 5,10-Methylenetetrahydrofolate + Ammonia + CO2 + NADH + H+ (R01221, EC 1.4.1.27). Catalysed by glycine cleavage system P protein (glycine dehydrogenase): 124660045, 124667198; dihydrolipoyl dehydrogenase: 124646611, 124660301, 124662671, 124662672, 124706791, 124707935; glycine cleavage system T protein (aminomethyltransferase): 124669881, 124679058; glycine cleavage system H protein: 124686500, 124686501, 124705879, 124705890.

[Threonine biosynthesis, aspartate => homoserine => threonine (module M00018, partly present)]
1) L-Aspartate => 4-Phospho-L-aspartate. ATP + L-Aspartate <=> ADP + 4-Phospho-L-aspartate (R00480, EC 2.7.2.4). Catalysed by aspartate kinase: 124665550, 124680537, 124682280; bifunctional aspartokinase / homoserine dehydrogenase 1: 124651966.
2) 4-Phospho-L-aspartate => L-Aspartate 4-semialdehyde. L-Aspartate 4-semialdehyde + Orthophosphate + NADP+ <=> 4-Phospho-L-aspartate + NADPH + H+ (R02291, EC 1.2.1.11). Catalysed by aspartate-semialdehyde dehydrogenase: 124700617.
3) L-Aspartate 4-semialdehyde <=> L-Homoserine. L-Homoserine + NAD+ <=> L-Aspartate 4-semialdehyde + NADH + H+ (R01773, EC 1.1.1.3). Catalysed by homoserine dehydrogenase: 124652457, 124656354; bifunctional aspartokinase / homoserine dehydrogenase 1: 124651966. Alternatively: L-Homoserine + NADP+ <=> L-Aspartate 4-semialdehyde + NADPH + H+ (R01775, EC 1.1.1.3). Catalysed by homoserine dehydrogenase: 124652457, 124656354; bifunctional aspartokinase / homoserine dehydrogenase 1: 124651966.
4) L-Homoserine => O-Phospho-L-homoserine. ATP + L-Homoserine <=> ADP + O-Phospho-L-homoserine (R01771, EC 2.7.1.39). Catalysed by homoserine kinase: 124675747, 124678279.
5) O-Phospho-L-homoserine => L-Threonine. Reaction R01466. No gene is listed for this step.

[Betaine degradation, bacteria, betaine => pyruvate (module M00975, partly present)]
1) Betaine => N,N-Dimethylglycine. Reaction R13016. No gene is listed for this step.
2) N,N-Dimethylglycine => Sarcosine. Reaction R01564 or R01565 or R13028. No gene is listed for this step.
3) Sarcosine => Glycine. Sarcosine + H2O + Oxygen <=> Glycine + Formaldehyde + Hydrogen peroxide (R00610, EC 1.5.3.1). Catalysed by sarcosine oxidase / L-pipecolate oxidase: 124647840.
4) Glycine <=> L-Serine. 5,10-Methylenetetrahydrofolate + Glycine + H2O <=> Tetrahydrofolate + L-Serine (R00945, EC 2.1.2.1). Catalysed by glycine hydroxymethyltransferase: 124661720, 124661931, 124702789, 124704271, 124706993.
5) L-Serine => Pyruvate. L-Serine <=> Pyruvate + Ammonia (R00220, EC 4.3.1.19). Catalysed by threonine dehydratase: 124704077.

[Serine biosynthesis, glycerate-3P => serine (module M00020, partly present)]
1) 3-Phospho-D-glycerate <=> 3-Phosphonooxypyruvate. Reaction R01513. No gene is listed for this step.
2) 3-Phosphonooxypyruvate <=> O-Phospho-L-serine. O-Phospho-L-serine + 2-Oxoglutarate <=> 3-Phosphonooxypyruvate + L-Glutamate (R04173, EC 2.6.1.52). Catalysed by phosphoserine aminotransferase: 124701473.
3) O-Phospho-L-serine => L-Serine. O-Phospho-L-serine + H2O <=> L-Serine + Orthophosphate (R00582, EC 3.1.3.3). Catalysed by phosphoserine phosphatase: 124652735, 124653442, 124688932, 124698814, 124698830.

[Further reactions]
* Betaine aldehyde => Betaine. Betaine aldehyde + NAD+ + H2O <=> Betaine + NADH + 2 H+ (R02565, EC 1.2.1.8). Catalysed by aldehyde dehydrogenase family 7 member A1: 124652846, 124657737.
* Betaine aldehyde => Betaine. Betaine aldehyde + NADP+ + H2O <=> Betaine + NADPH + 2 H+ (R02566, EC 1.2.1.8). Catalysed by aldehyde dehydrogenase family 7 member A1: 124652846, 124657737.
* Aminoacetone => Methylglyoxal. Aminoacetone + H2O + Oxygen <=> Methylglyoxal + Ammonia + Hydrogen peroxide (R02529, EC 1.4.3.21). Catalysed by primary-amine oxidase: 124652198, 124672575, 124672729, 124673834, 124674757, 124675541, 124676862, 124677054, 124678829, 124678830, 124678968, 124692745.
* Glycine <=> Glyoxylate. Glycine + 2-Oxoglutarate <=> Glyoxylate + L-Glutamate (R00372, EC 2.6.1.4, 2.6.1.44). Catalysed by alanine-glyoxylate transaminase / (R)-3-amino-2-methylpropionate-pyruvate transaminase: 124695970, 124698211, 124698310, 124701555, 124706803, 124707676; alanine-glyoxylate transaminase / serine-glyoxylate transaminase / serine-pyruvate transaminase: 124691907, 124694910; glutamate--glyoxylate aminotransferase: 124673839, 124674655.
* L-Threonine => 2-Oxobutanoate. L-Threonine <=> 2-Oxobutanoate + Ammonia (R00996, EC 4.3.1.19). Catalysed by threonine dehydratase: 124704077.
* L-Serine <=> Hydroxypyruvate. L-Serine + Pyruvate <=> Hydroxypyruvate + L-Alanine (R00585, EC 2.6.1.51). Catalysed by alanine-glyoxylate transaminase / serine-glyoxylate transaminase / serine-pyruvate transaminase: 124691907, 124694910.
* L-Serine <=> Glycine. L-Serine + Glyoxylate <=> Hydroxypyruvate + Glycine (R00588, EC 2.6.1.45). Catalysed by alanine-glyoxylate transaminase / serine-glyoxylate transaminase / serine-pyruvate transaminase: 124691907, 124694910.
* L-Serine <=> D-Serine (R00589, EC 5.1.1.18). Catalysed by serine racemase: 124674301, 124675900.
* L-Serine => L-Tryptophan. L-Serine + Indoleglycerol phosphate <=> L-Tryptophan + D-Glyceraldehyde 3-phosphate + H2O (R02722, EC 4.2.1.20). Catalysed by tryptophan synthase alpha chain: 124676734, 124700270, 124704551; tryptophan synthase beta chain: 124690004; tryptophan synthase beta chain: 124683966, 124696334.
* D-Glycerate <=> Hydroxypyruvate. D-Glycerate + NAD+ <=> Hydroxypyruvate + NADH + H+ (R01388, EC 1.1.1.29, 1.1.1.81). Catalysed by glycerate dehydrogenase: 124691388, 124691523; glyoxylate/hydroxypyruvate reductase: 124664044, 124672842, 124673059, 124673063, 124673064, 124673318, 124673320, 124673473, 124674111, 124674112, 124674704, 124675854, 124676807, 124678688, 124678707, 124679018, 124686919.
* D-Glycerate <=> Hydroxypyruvate. D-Glycerate + NADP+ <=> Hydroxypyruvate + NADPH + H+ (R01392, EC 1.1.1.79, 1.1.1.81). Catalysed by glyoxylate/hydroxypyruvate reductase: 124664044, 124672842, 124673059, 124673063, 124673064, 124673318, 124673320, 124673473, 124674111, 124674112, 124674704, 124675854, 124676807, 124678688, 124678707, 124679018, 124686919.
* D-Glycerate => 3-Phospho-D-glycerate. ATP + D-Glycerate <=> ADP + 3-Phospho-D-glycerate (R01514, EC 2.7.1.31). Catalysed by D-glycerate 3-kinase: 124659971, 124660138.
* 2-Phospho-D-glycerate <=> 3-Phospho-D-glycerate (R01518, EC 5.4.2.11). Catalysed by 2,3-bisphosphoglycerate-dependent phosphoglycerate mutase: 124674061; 2,3-bisphosphoglycerate-dependent phosphoglycerate mutase: 124675416.

[Modules complete in this genome]
* Glycine cleavage system (M00621)
